Organism: Sphingomonas jeddahensis. Proteins placed by automatic annotation (unreviewed entries).

Sub-pathway: sulfite from sulfate
Step 1 of 3: sulfate adenylyltransferase (EC 2.7.7.4). Genes: cysD (SPHI_12930, A0A1V2EW49)
  sulfate + ATP + H(+) = adenosine 5'-phosphosulfate + diphosphate [RHEA:18133]
Step 1 of 3: sulfate adenylyltransferase (EC 2.7.7.4); adenylyl-sulfate kinase (EC 2.7.1.25). Genes: cysNC (SPHI_12910, A0A1V2EV05)
  sulfate + ATP + H(+) = adenosine 5'-phosphosulfate + diphosphate [RHEA:18133]
  adenosine 5'-phosphosulfate + ATP = 3'-phosphoadenylyl sulfate + ADP + H(+) [RHEA:24152]

Pathway: hydrogen sulfide biosynthesis (sulfur metabolism) in Sphingomonas jeddahensis.
